Organism: Lotus japonicus
Source: MapMan bin assignment (PLAZA 5.0)

Genes assigned to this bin (7):
Lj3g0022575, Lj4g0010169, Lj4g0015730, Lj6g0002476, Lj6g0013717, Lj6g0016582, LjContig00272g0025521

MapMan bin: Lipid metabolism > phytosterol biosynthesis > phytosterol esterification > acyl-CoA:cholesterol acyltransferase
Identifier: 5.5.4.2
Parent bin: Lipid metabolism > phytosterol biosynthesis > phytosterol esterification
